Glycosylphosphatidylinositol-anchor biosynthesis in Pichia membranifaciens

Class: Glycolipid biosynthesis. Proteins placed by automatic annotation (unreviewed entries).

Other members. Genes: PMKS-000523 (A0A1Q2YC02), PMKS-002248 (A0A1Q2YHA8), PMKS-002706 (A0A1Q2YI53), PMKS-003117 (A0A1Q2YJ87), PMKS-003401 (A0A1Q2YK45), PMKS-003664 (A0A1Q2YKS6)
